One subsystem of EMBL GEMs Bacillus okuhidensis DSM 13666, a genome-scale metabolic model of Bacillus okuhidensis DSM 13666: 5 reactions and 4 genes.
The model file names no subsystems; reactions are grouped by the subsystem or pathway that their identifiers have in BiGG, VMH, KEGG or MetaCyc, so a group may be only a fragment of its pathway.

reaction | equation | compartment | EC | gene rule | PMID
4 amino 5 hydroxymethyl 2 methylpyrimidine synthetase | 5-amino-1-(5-phospho-D-ribosyl)imidazole + H2O → 4-Amino-5-hydroxymethyl-2-methylpyrimidine + Glycolaldehyde + 0.5 O2 + Phosphate | cytosol | - | thiC | -
Biotin synthase | Dethiobiotin + 2 Sulfur → Biotin + H+ + Hydrogen sulfide | cytosol | 2.8.1.6 | bioB | -
Uroporphyrinogen methyltransferase | 2 S-Adenosyl-L-methionine + Uroporphyrinogen III → 2 S-Adenosyl-L-homocysteine + 2 H+ + Dihydrosirohydrochlorin | cytosol | 2.1.1.107 | WP_053431447.1 | -
Sirohydrochlorin dehydrogenase  NAD | NAD+ + Dihydrosirohydrochlorin → H+ + NADH + Sirohydrochlorin | cytosol | 1.3.1.76 | - | -
Sirohydrochlorin ferrochetalase | Fe2+ + Sirohydrochlorin → 2 H+ + Siroheme | cytosol | 4.99.1.4 | FED51_RS08155 | -

Genes: thiC, bioB, FED51_RS08155, WP_053431447.1

Subsystem: Coenzymes and prosthetic groups